Organism: Setaria viridis
Source: MapMan bin assignment (PLAZA 5.0)

Genes assigned to this bin (2):
- LOC117861486 (eukaryotic translation initiation factor)
- LOC117863815 (eukaryotic translation initiation factor)

MapMan bin: Protein biosynthesis > translation initiation > mRNA loading > eIF-iso4F unwinding complex > component eIF-iso4G
Identifier: 17.4.2.4.2
Parent bin: Protein biosynthesis > translation initiation > mRNA loading > eIF-iso4F unwinding complex
